One subsystem of EMBL GEMs Mycobacterium confluentis DSM 44017, a genome-scale metabolic model of Mycobacterium confluentis DSM 44017: 3 reactions and 3 genes.
The model file names no subsystems; reactions are grouped by the subsystem or pathway that their identifiers have in BiGG, VMH, KEGG or MetaCyc, so a group may be only a fragment of its pathway.

1. HSDx, EC 1.1.1.3
   L-Homoserine + NAD+ <=> L-Aspartate 4-semialdehyde + H+ + NADH  (cytosol)
   Genes: WP_085156719.1

2. L-allo-Threonine Aldolase, EC 4.1.2.5
   L-Allo-threonine => Acetaldehyde + Glycine  (cytosol)
   Genes: WP_085151349.1 or WP_085153791.1

3. Threonine aldolase, EC 4.1.2.5
   L-Threonine => Acetaldehyde + Glycine  (cytosol)
   Genes: WP_085151349.1 or WP_085153791.1

Genes: WP_085156719.1, WP_085151349.1, WP_085153791.1

Subsystem: Glycine, serine, alanine, and threonine metabolism